Aromatic Acid Breakdown in Arthrobacter globiformis NBRC 12137
Subsystem of EMBL GEMs Arthrobacter globiformis NBRC 12137, a genome-scale metabolic model of Arthrobacter globiformis NBRC 12137. It holds 3 reactions and 5 genes.
The model file names no subsystems; reactions are grouped by the subsystem or pathway that their identifiers have in BiGG, VMH, KEGG or MetaCyc, so a group may be only a fragment of its pathway.

reaction | equation | compartment | EC | gene rule | PMID
HPA permease | H+ [periplasm] + 3 Hydroxyphenylacetic acid [periplasm] -> H+ [cytosol] + 3 Hydroxyphenylacetic acid [cytosol] | several | - | ARGLB_RS07035 or ARGLB_RS16365 | -
HPA monooxygenase | H+ + Nicotinamide adenine dinucleotide - reduced + O2 + 3 Hydroxyphenylacetic acid -> H2O + Nicotinamide adenine dinucleotide + 3-4-Dihydroxyphenylacetate | cytosol | 1.14.14.9 | hpaB and WP_085929211.1 | -
Phenylacetic acid transport via outer membrane porin | Phenylacetic acid [extracellular space] <-> Phenylacetic acid [periplasm] | several | - | ARGLB_RS19115 | -